# Chemokine signaling pathway - Ornithorhynchus anatinus (platypus)
KEGG pathway oaa04062
Organism: Ornithorhynchus anatinus (platypus) (Eukaryotes > Animals > Mammals > Monotremata)
Derived from the reference map by orthology, which does not show that the pathway is active here.
Class: Organismal Systems > Immune system

Inflammatory immune response requires the recruitment of leukocytes to the site of inflammation upon foreign insult. Chemokines are small chemoattractant peptides that provide directional cues for the cell trafficking and thus are vital for protective host response. In addition, chemokines regulate plethora of biological processes of hematopoietic cells to lead cellular activation, differentiation and survival. The chemokine signal is transduced by chemokine receptors (G-protein coupled receptors) expressed on the immune cells. After receptor activation, the alpha- and beta-gamma-subunits of G protein dissociate to activate diverse downstream pathways resulting in cellular polarization and actin reorganization. Various members of small GTPases are involved in this process. Induction of nitric oxide and production of reactive oxygen species are as well regulated by chemokine signal via calcium mobilization and diacylglycerol production.

## Interactions and regulation (reference wiring, genes placed by orthology)
Key: -> activation, -| inhibition, => induced expression, =| repressed expression, --- binding, -+- dissociation, ..> indirect effect, -/- lost interaction, ... state change.
CXCL12 group (CXCL12, CXCL14, CX3CL1, CCL22, CCL20, CCL21, 100080388 [CXCL1_2_3], 100083475 [XCL], 100088703 [CCL27]) -> CXCR4 group (CXCR4, XCR1, CX3CR1, CCR6, CCR9, CCR4, CCR7, 100083635 [CXCR2], 100091990 [CXCR1], 100083227 [CCR5], 100083248 [CCR5], 100083187 [CCR1], 100083206 [CCR3]) (binding/association)
CXCR4 group -> JAK2; GNAI1/GNAI3
JAK2 -> STAT1/STAT2 (phosphorylation)
GNAI1/GNAI3 -| ADCY2 group (ADCY2, ADCY3, ADCY6, ADCY7, ADCY8, ADCY9)
GNAI1/GNAI3 -> LYN/FGR
GNAI1/GNAI3 -+- GNB1 group (GNB1, GNB3, GNB4, GNB5, GNG2, GNG3, GNG5, GNG7, GNG10, GNG14, GNG12, GNG13, GNGT1, 100087037 [GNB5])
ADCY2 group -> PRKACB/PRKACA/PRKX via 3',5'-Cyclic AMP
GNB1 group -> PREX1; PIK3CB group (PIK3CB, PIK3CA, PIK3CG, PIK3R5, PIK3R2, PIK3R3, 100084726 [PIK3R1_2_3]); PLCB1
PIK3CB group -> KRAS (indirect effect)
PIK3CB group -> AKT3/AKT1; PREX1 via Phosphatidylinositol-3,4,5-trisphosphate
PIK3CB group -> ITK
PIK3CB group -> PTK2 (phosphorylation)
KRAS -> RAF1/BRAF
RAF1/BRAF -> MAP2K1 (phosphorylation)
MAP2K1 -> MAPK1 (phosphorylation)
PREX1 -> RAC1/RAC2
RAC1/RAC2 -> PAK1 (indirect effect)
AKT3/AKT1 ..> CHUK/IKBKB/IKBKG (phosphorylation)
AKT3/AKT1 -| GSK3B; FOXO3 (phosphorylation)
CHUK/IKBKB/IKBKG phosphorylates NFKBIA
NFKBIA -+- NFKB1/RELA/100081469 [NFKB1]
ITK -> VAV3/VAV2/VAV1
VAV3/VAV2/VAV1 -> RAC1/RAC2; RHOA/100079193 [RHOA]
VAV3/VAV2/VAV1 -> CDC42 (indirect effect)
CDC42 -> PAK1; WASL/WAS; PARD3
RHOA/100079193 [RHOA] -> ROCK2
PTK2 -> PXN (phosphorylation)
PTK2 --- 100088604 [BCAR1]
100088604 [BCAR1] --- CRK/CRKL
PLCB1 -> D-myo-Inositol 1,4,5-trisphosphate
LYN/FGR -> SHC2; ITK
LYN/FGR -> PIK3CB group; the complex of DOCK2 + ELMO1/ELMO3; PTK2B; PTK2 (phosphorylation)
LYN/FGR is linked to PIK3CG/PIK3R5 (relation type not given)
SHC2 --- GRB2
GRB2 --- SOS2/SOS1
SOS2/SOS1 -> KRAS (indirect effect)
PIK3CG/PIK3R5 is linked to Phosphatidylinositol-3,4,5-trisphosphate (relation type not given)
PIK3CG/PIK3R5 is linked to ITK, PTK2 and KRAS (relation type not given)
the complex of DOCK2 + ELMO1/ELMO3 -> RAC1/RAC2
PTK2B --- PXN; CRK/CRKL
GRK1 group (GRK1, GRK2, GRK3, GRK4, GRK6, GRK5, 100088617 [GRK1_7]) phosphorylates CXCR4 group
ARRB1/ARRB2/ARR3 --- CXCR4 group
Diacylglycerol -> RASGRP2 (indirect effect)
RASGRP2 -> RAP1B
RAP1B -> CDC42 (indirect effect)
Calcium cation -> RASGRP2 (indirect effect)
PTK2B -> the complex of PTK2 + CRK/CRKL + 100088604 [BCAR1] + PXN

## Genes
100080388: c-X-C motif chemokine 2-like [K05505]
CXCL12 (100082099): stromal cell-derived factor 1-like [K10031]
CXCL14 (100085314): c-X-C motif chemokine 14-like [K10033]
100083475: lymphotactin-like [K05507]
CX3CL1 (100080495): fractalkine-like [K05508]
CCL20 (100085782): c-C motif chemokine 20-like [K14625]
CCL21 (100092451): c-C motif chemokine 21-like [K16062]
100088703: c-C motif chemokine 27-like [K16598]
CCL22 (100080445): c-C motif chemokine 22-like [K05514, K21095]
100083635: c-X-C chemokine receptor type 1-like [K05050]
100091990: c-X-C chemokine receptor type 1-like [K04175, K05050]
CXCR4 (100079713): uncharacterized LOC100079713 [K04189]
XCR1 (100083160): chemokine XC receptor 1-like [K04193]
CX3CR1 (100089196): CX3C chemokine receptor 1-like [K04192]
CCR6 (100075541): c-C chemokine receptor type 6-like [K04181]
CCR9 (100083042): c-C chemokine receptor type 9-like [K04184]
CCR4 (100084425): c-C chemokine receptor type 4-like [K04179]
CCR7 (100087585): c-C chemokine receptor type 7-like [K04182]
100083227: c-C chemokine receptor type 5-like [K04180]
100083248: c-C chemokine receptor type 5-like [K04180]
100083187: c-C chemokine receptor type 1-like [K04176]
100083206: c-C chemokine receptor type 3-like [K04178]
JAK2 (100074305): tyrosine-protein kinase JAK2-like [K04447; EC 2.7.10.2]
STAT1 (100087266): signal transducer and activator of transcription 1-like [K11220]
STAT2 (100087549): signal transducer and activator of transcription 2-like [K11221]
GNAI1 (100075665): guanine nucleotide-binding protein G(i) subunit alpha-1-like [K04630]
GNAI3 (100089995): guanine nucleotide-binding protein G(k) subunit alpha-like [K04630]
ADCY2 (100089708): adenylate cyclase 2 (brain) [K08042; EC 4.6.1.1]
ADCY3 (100085901): adenylate cyclase 3 [K08043; EC 4.6.1.1]
ADCY6 (100081118): adenylate cyclase type 6-like [K08046; EC 4.6.1.1]
ADCY7 (100076221): adenylate cyclase type 7-like [K08047; EC 4.6.1.1]
ADCY8 (100077908): adenylate cyclase 8 (brain) [K08048; EC 4.6.1.1]
ADCY9 (100080569): adenylate cyclase type 9-like [K08049; EC 4.6.1.1]
PRKACB (100078846): cAMP-dependent protein kinase catalytic subunit alpha-like [K04345; EC 2.7.11.11]
PRKACA (100088079): cAMP-dependent protein kinase catalytic subunit alpha-like [K04345; EC 2.7.11.11]
PRKX (100083943): serine/threonine-protein kinase PRKX-like [K04345; EC 2.7.11.11]
LYN (100079507): tyrosine-protein kinase Lyn-like [K05854; EC 2.7.10.2]
FGR (100092688): Gardner-Rasheed feline sarcoma viral (v-fgr) oncogene homolog [K08891; EC 2.7.10.2]
SHC2 (100081397): SHC-transforming protein 2-like [K06279, K17447]
GRB2 (100075806): growth factor receptor-bound protein 2-B-like [K04364]
SOS2 (100084645): son of sevenless homolog 2 (Drosophila) [K03099]
SOS1 (100078989): son of sevenless homolog 1 (Drosophila) [K03099]
KRAS (100085430): GTPase KRas-like [K07827]
RAF1 (100089456): RAF proto-oncogene serine/threonine-protein kinase-like [K04366; EC 2.7.11.1]
BRAF (100086380): serine/threonine-protein kinase B-raf-like [K04365; EC 2.7.11.1]
MAP2K1 (100080362): dual specificity mitogen-activated protein kinase kinase 1-like [K04368; EC 2.7.12.2]
MAPK1 (100085480): mitogen-activated protein kinase 1-like [K04371; EC 2.7.11.24]
PIK3R5 (100084050): phosphoinositide 3-kinase regulatory subunit 5-like [K02649, K21290]
PIK3R2 (100080187): phosphoinositide-3-kinase, regulatory subunit 2 (beta) [K02649]
100084726: phosphatidylinositol 3-kinase regulatory subunit alpha-like [K02649]
PIK3R3 (100082075): phosphatidylinositol 3-kinase regulatory subunit gamma-like [K02649]
PIK3CB (100086270): phosphatidylinositol-4,5-bisphosphate 3-kinase, catalytic subunit beta [K00922; EC 2.7.1.153]
PIK3CA (100073788): phosphatidylinositol-4 [K00922; EC 2.7.1.153]
PIK3CG (100078046): phosphatidylinositol-4 [K00922, K21289; EC 2.7.1.153, 2.7.1.153]
AKT3 (100083320): RAC-gamma serine/threonine-protein kinase-like [K04456; EC 2.7.11.1]
AKT1 (100081473): RAC-alpha serine/threonine-protein kinase-like [K04456; EC 2.7.11.1]
FOXO3 (100080284): forkhead box O3 [K09408]
CHUK (100082351): conserved helix-loop-helix ubiquitous kinase [K04467; EC 2.7.11.10]
IKBKB (100078925): inhibitor of kappa light polypeptide gene enhancer in B-cells, kinase beta [K07209; EC 2.7.11.10]
IKBKG (100073613): NF-kappa-B essential modulator-like [K07210]
NFKBIA (100090081): NF-kappa-B inhibitor alpha-like [K04734]
NFKB1 (100083819): nuclear factor NF-kappa-B p105 subunit-like [K02580]
100081469: nuclear factor NF-kappa-B p105 subunit-like [K02580]
RELA (100074633): transcription factor p65-like [K04735]
GSK3B (100092089): glycogen synthase kinase-3 beta-like [K03083; EC 2.7.11.26]
ITK (100075949): IL2-inducible T-cell kinase [K07363; EC 2.7.10.2]
VAV3 (100075831): guanine nucleotide exchange factor VAV3-like [K05730]
VAV2 (100073433): vav 2 guanine nucleotide exchange factor [K05730]
VAV1 (100085604): proto-oncogene vav-like [K05730]
RAC1 (100076220): ras-related C3 botulinum toxin substrate 1-like [K04392]
RAC2 (100092844): ras-related C3 botulinum toxin substrate 2-like [K07860]
PAK1 (100086384): serine/threonine-protein kinase PAK 1-like [K04409; EC 2.7.11.1]
CDC42 (100086186): cell division control protein 42 homolog [K04393]
WASL (100076423): uncharacterized LOC100076423 [K05747]
WAS (100089883): wiskott-Aldrich syndrome protein-like [K05747]
RHOA (100073519): transforming protein RhoA-like [K04513]
100079193: transforming protein RhoA-like [K04513]
ROCK2 (100073941): rho-associated protein kinase 2-like [K04514, K17388; EC 2.7.11.39, 2.7.11.39]
GNB1 (100077049): guanine nucleotide binding protein (G protein), beta polypeptide 1 [K04536]
GNB3 (100090311): guanine nucleotide-binding protein G(I)/G(S)/G(T) subunit beta-3-like [K07825]
GNB4 (100073829): guanine nucleotide binding protein (G protein), beta polypeptide 4 [K04538]
100087037: guanine nucleotide-binding protein subunit beta-5-like [K04539]
GNB5 (100081114): guanine nucleotide-binding protein subunit beta-5-like [K04539]
GNG2 (100084993): guanine nucleotide-binding protein G(I)/G(S)/G(O) subunit gamma-2-like [K07826]
GNG3 (100082845): guanine nucleotide-binding protein G(I)/G(S)/G(O) subunit gamma-3-like [K04540]
GNG5 (100092247): guanine nucleotide-binding protein G(I)/G(S)/G(O) subunit gamma-5-like [K04542]
GNG7 (100076953): guanine nucleotide-binding protein G(I)/G(S)/G(O) subunit gamma-7-like [K04543]
GNG10 (100081252): guanine nucleotide binding protein (G protein), gamma 10 [K04545]
GNG14 (100078907): guanine nucleotide-binding protein G(I)/G(S)/G(O) subunit gamma-12-like [K04347]
GNG12 (100081920): guanine nucleotide-binding protein G(I)/G(S)/G(O) subunit gamma-12-like [K04347]
GNG13 (100085219): guanine nucleotide-binding protein G(I)/G(S)/G(O) subunit gamma-13-like [K04547]
GNGT1 (100077961): guanine nucleotide-binding protein G(T) subunit gamma-T1-like [K04548]
PREX1 (100075289): phosphatidylinositol-3,4,5-trisphosphate-dependent Rac exchange factor 1 [K12365]
ELMO1 (100082646): engulfment and cell motility protein 1-like [K12366]
ELMO3 (100075220): engulfment and cell motility protein 3-like [K12366]
DOCK2 (100077856): dedicator of cytokinesis 2 [K12367]
PTK2 (100076789): PTK2 protein tyrosine kinase 2 [K05725; EC 2.7.10.2]
PXN (100092267): paxillin-like [K05760]
100088604: breast cancer anti-estrogen resistance protein 1-like [K05726]
CRK (100092854): adapter molecule crk-like [K04438]
CRKL (100076081): crk-like protein-like [K04438]
PTK2B (100085161): PTK2B protein tyrosine kinase 2 beta [K05871; EC 2.7.10.2]
PLCB1 (100078508): 1-phosphatidylinositol-4 [K05858; EC 3.1.4.11]
RASGRP2 (100090421): RAS guanyl releasing protein 2 (calcium and DAG-regulated) [K12361]
RAP1B (100079331): ras-related protein Rap-1b-like [K07836]
PARD3 (100077371): par-3 partitioning defective 3 homolog (C. elegans) [K04237]
NCF1 (100088825): neutrophil cytosol factor 1-like [K08011]
100088617: G protein-coupled receptor kinase 7-like [K00909; EC 2.7.11.14]
GRK1 (100078720): rhodopsin kinase-like [K00909; EC 2.7.11.14]
GRK2 (100090102): beta-adrenergic receptor kinase 1-like [K00910; EC 2.7.11.15]
GRK3 (100078284): beta-adrenergic receptor kinase 2-like [K00910; EC 2.7.11.15]
GRK4 (100074050): G protein-coupled receptor kinase 4-like [K08291; EC 2.7.11.16]
GRK6 (100084380): G protein-coupled receptor kinase 6-like [K08291; EC 2.7.11.16]
GRK5 (100084269): G protein-coupled receptor kinase 5 [K08291; EC 2.7.11.16]
ARRB1 (100086715): beta-arrestin-1-like [K04439]
ARRB2 (100084244): beta-arrestin-1-like [K04439]
ARR3 (100088673): arrestin-C-like [K04439]

## Compounds on the reference map, across all species
Calcium cation; Diacylglycerol; 3',5'-Cyclic AMP; D-myo-Inositol 1,4,5-trisphosphate; Phosphatidylinositol-3,4,5-trisphosphate

## Related pathways
MAPK signaling pathway; Cytokine-cytokine receptor interaction; Ubiquitin mediated proteolysis; JAK-STAT signaling pathway; Leukocyte transendothelial migration; Regulation of actin cytoskeleton
